Sinorhizobium meliloti ABS7

Carbohydrate-active enzymes of this genome, by CAZy family (locus or protein name [GenBank protein]).
Taxonomy ID: 382
Lineage: cellular organisms; Bacteria; Pseudomonadati; Pseudomonadota; Alphaproteobacteria; Hyphomicrobiales; Rhizobiaceae; Sinorhizobium/Ensifer group; Sinorhizobium
Glycoside Hydrolases (GH) in 34 proteins; GlycosylTransferases (GT) in 47 proteins; Polysaccharide Lyases (PL) in 1 proteins; Carbohydrate Esterases (CE) in 3 proteins; Carbohydrate-Binding Modules (CBM) in 6 proteins

GH1
  KEM44_29445 [UTG97393.1]
GH3
  KEM44_22235 (NagZ) [UTG98795.1]
GH4
  KEM44_14160 [UTG95922.1]
  KEM44_14185 [UTG95927.1]
  KEM44_12860 [UTG95749.1]
GH13
  KEM44_27090 [UTG97076.1]
  KEM44_17600 [UTG98921.1]
  KEM44_07245 [UTG95997.1]
GH16
  KEM44_04400 (EglC) [UTG94648.1]
  KEM44_11955 (ExoK) [UTG95626.1]
GH23
  KEM44_19480 [UTG98396.1]
  KEM44_25970 [UTG96910.1]
  KEM44_25995 [UTG96914.1]
GH24
  KEM44_23160 (fragment) [UTG96507.1]
  KEM44_21215 [UTG98646.1]
GH25
  KEM44_26015 [UTG96916.1]
  KEM44_18500 [UTG98263.1]
  KEM44_10010 [UTG96358.1]
GH26
  KEM44_08975 [UTG96225.1]
GH51
  KEM44_11810 [UTG95606.1]
GH102
  KEM44_14250 [UTG97693.1]
GH103
  KEM44_26020 [UTG96917.1]
  KEM44_31470 [UTG97671.1]
  KEM44_15400 [UTG98906.1]
GH127
  KEM44_14070 [UTG95912.1]
GH144
  KEM44_26450 [UTG96984.1]
GH154
  KEM44_09370 [UTG96271.1]
GH172
  KEM44_07895 [UTG96080.1]
GHnc
  KEM44_25070 [UTG96776.1]
  KEM44_03630 [UTG94541.1]
  KEM44_26620 [UTG97006.1]
GT1
  KEM44_10465 [UTG96420.1]
GT2
  KEM44_11965 (ExoA) [UTG95628.1]
  KEM44_09770 [UTG96320.1]
  KEM44_11045 [UTG95489.1]
  KEM44_13045 [UTG95770.1]
  KEM44_19385 [UTG98381.1]
  KEM44_11970 (ExoM) [UTG95629.1]
  KEM44_09780 [UTG96322.1]
  KEM44_13615 [UTG95848.1]
  KEM44_22460 [UTG98951.1]
  KEM44_11975 (ExoO) [UTG95630.1]
  KEM44_17570 [UTG98920.1]
  KEM44_25075 [UTG96777.1]
  KEM44_11930 (ExoW) [UTG95622.1]
  KEM44_08965 [UTG96223.1]
GT4
  KEM44_20335 [UTG98515.1]
  KEM44_09575 (fragment) [UTG96291.1]
  KEM44_22465 [UTG98824.1]
  KEM44_09775 [UTG96321.1]
  KEM44_22475 [UTG98826.1]
  KEM44_11685 [UTG95587.1]
  KEM44_13055 [UTG95772.1]
  KEM44_11020 [UTG95485.1]
  KEM44_10360 [UTG96412.1]
  KEM44_10320 [UTG96404.1]
  KEM44_22470 [UTG98825.1]
  KEM44_21195 (fragment) [UTG98642.1]
  KEM44_07335 [UTG96005.1]
  KEM44_20350 [UTG98516.1]
  KEM44_09580 (fragment) [UTG96292.1]
  KEM44_13080 [UTG95774.1]
  KEM44_11035 [UTG95487.1]
GT8
  KEM44_28715 [UTG97291.1]
GT19
  KEM44_22145 (LpxB) [UTG98782.1]
GT20
  KEM44_00710 (OtsA) [UTG95027.1]
GT28
  KEM44_25910 (MurG) [UTG96901.1]
GT51
  KEM44_20845 [UTG98580.1]
  KEM44_31240 (MtgA) [UTG97638.1]
  KEM44_10625 (PbpC) [UTG95433.1]
  KEM44_05185 [UTG94744.1]
GT73
  KEM44_09665 [UTG96303.1]
GT83
  KEM44_19380 [UTG98380.1]
  KEM44_09675 [UTG96447.1]
GT107
  KEM44_09800 [UTG96326.1]
GT119
  KEM44_25915 (FtsW) [UTG96902.1]
GTnc
  KEM44_09650 [UTG96301.1]
  KEM44_07935 [UTG96087.1]
PL1
  KEM44_10345 [UTG96409.1]
CE4
  KEM44_10560 (PuuE) [UTG95423.1]
  KEM44_02840 (NodB) [UTG95271.1]
  KEM44_12380 (PuuE) [UTG95676.1]
CBM48+GH13
  KEM44_29205 (GlgB) [UTG97359.1]
  KEM44_12790 (TreZ) [UTG95738.1]
  KEM44_12785 (GlgX) [UTG95737.1]
CBM50
  KEM44_19780 [UTG98435.1]
  KEM44_14435 (LysM) [UTG97720.1]
CBM50+CBM50
  KEM44_22290 [UTG98803.1]